# Biotin metabolism - Nitratireductor kimnyeongensis
KEGG pathway nki00780
Organism: Nitratireductor kimnyeongensis (Prokaryotes > Bacteria > Alphaproteobacteria > Nitratireductor)
The steps and any description are KEGG's general ones. This genome's genes are matched to them by orthology.
Only part of this genome's gene assignments is listed here.
Class: Metabolism > Metabolism of cofactors and vitamins

Biotin (vitamin H or vitamin B7) is the essential cofactor of biotin-dependent carboxylases, such as pyruvate carboxylase and acetyl-CoA carboxylase. Mammals cannot synthesize biotin, while in bacteria, fungi, and plants it is synthesized from pimelate thioester through different pathways. In E. coli and many organisms, pimelate thioester is derived from malonyl-ACP. The pathway starts with the methylation to malonyl-ACP methyl ester, followed by the fatty acid chain elongation cycle to form pimeloyl-ACP methyl ester, which is then demethylated to form pimeloyl-ACP. Pimeloyl-ACP is converted to biotin through the final four steps in the biotin bicyclic ring assembly, which are conserved among biotin-producing organisms. In B. subtilis, biotin is derived from pimeloyl-ACP formed by oxidative cleavage of long-chain acyl-ACPs. Some bacteria synthesize biotin from pimeloyl-CoA derived from pimelate. Biotin is covalently attached to biotin-dependent carboxylase by biotin protein ligase, also known as holocarboxylase synthase in mammals, to form an active holocarboxylase. After degradation of the biotinylated carboxylase into biocytin, it is further degraded by biotinidase to release free biotin, which is recycled in holocarboxylase synthesis. Biotin is catabolized by beta-oxidation of the valeric acid side chain or oxidation of sulfur in the heterocyclic ring.

## Pimeloyl-ACP biosynthesis, BioC-BioH pathway, malonyl-ACP => pimeloyl-ACP (module M00572, partly present)
Step 1: Malonyl-[acyl-carrier protein] => Malonyl-[acp] methyl ester. Reaction R09543.
Step 2: Malonyl-[acp] methyl ester => 3-Ketoglutaryl-[acp] methyl ester. Malonyl-[acp] methyl ester + Malonyl-[acyl-carrier protein] <=> 3-Ketoglutaryl-[acp] methyl ester + CO2 + Acyl-carrier protein (R10115, EC 2.3.1.41). Catalysed by 3-oxoacyl-[acyl-carrier-protein] synthase I: fabB (KW403_09690).
Step 3: 3-Ketoglutaryl-[acp] methyl ester => 3-Hydroxyglutaryl-[acp] methyl ester. Reaction R10116.
Step 4: 3-Hydroxyglutaryl-[acp] methyl ester => Enoylglutaryl-[acp] methyl ester. 3-Hydroxyglutaryl-[acp] methyl ester <=> Enoylglutaryl-[acp] methyl ester + H2O (R10117, EC 4.2.1.59). Catalysed by 3-hydroxyacyl-[acyl-carrier-protein] dehydratase: fabZ (KW403_17055).
Step 5: Enoylglutaryl-[acp] methyl ester => Glutaryl-[acp] methyl ester. Enoylglutaryl-[acp] methyl ester + NADPH + H+ <=> Glutaryl-[acp] methyl ester + NADP+ (R10118, EC 1.3.1.10). Catalysed by enoyl-[acyl-carrier protein] reductase I: fabI (KW403_09685), fabI (KW403_14065).
Step 6: Glutaryl-[acp] methyl ester => 3-Ketopimeloyl-[acp] methyl ester. Glutaryl-[acp] methyl ester + Malonyl-[acyl-carrier protein] <=> 3-Ketopimeloyl-[acp] methyl ester + CO2 + Acyl-carrier protein (R10119, EC 2.3.1.41). Catalysed by 3-oxoacyl-[acyl-carrier-protein] synthase I: fabB.
Step 7: 3-Ketopimeloyl-[acp] methyl ester => 3-Hydroxypimeloyl-[acp] methyl ester. Reaction R10120.
Step 8: 3-Hydroxypimeloyl-[acp] methyl ester => Enoylpimeloyl-[acp] methyl ester. 3-Hydroxypimeloyl-[acp] methyl ester <=> Enoylpimeloyl-[acp] methyl ester + H2O (R10121, EC 4.2.1.59). Catalysed by 3-hydroxyacyl-[acyl-carrier-protein] dehydratase: fabZ.
Step 9: Enoylpimeloyl-[acp] methyl ester => Pimeloyl-[acyl-carrier protein] methyl ester. Enoylpimeloyl-[acp] methyl ester + NADPH + H+ <=> Pimeloyl-[acyl-carrier protein] methyl ester + NADP+ (R10122, EC 1.3.1.10). Catalysed by enoyl-[acyl-carrier protein] reductase I: fabI.
Step 10: Pimeloyl-[acyl-carrier protein] methyl ester => Pimeloyl-[acyl-carrier protein]. Reaction R09725.
